Protein glycosylation in Carlito syrichta

Class: Protein modification. Proteins placed by automatic annotation (unreviewed entries).

Member: alpha-1,3-mannosyl-glycoprotein 2-beta-N-acetylglucosaminyltransferase (EC 2.4.1.101). Genes: MGAT1 (A0A3Q0DWL1)
  N(4)-(alpha-D-Man-(1->3)-[alpha-D-Man-(1->3)-[alpha-D-Man-(1->6)]-alpha-D-Man-(1->6)]-beta-D-Man-(1->4)-beta-D-GlcNAc-(1->4)-beta-D-GlcNAc)-L-asparaginyl-[protein] (N-glucan mannose isomer 5A1,2) + UDP-N-acetyl-alpha-D-glucosamine = N(4)-{beta-D-GlcNAc-(1->2)-alpha-D-Man-(1->3)-[alpha-D-Man-(1->3)-[alpha-D-Man-(1->6)]-alpha-D-Man-(1->6)]-beta-D-Man-(1->4)-beta-D-GlcNAc-(1->4)-beta-D-GlcNAc}-L-asparaginyl-[protein] + UDP + H(+) [RHEA:11456]
Member: alpha-1,3-mannosyl-glycoprotein 2-beta-N-acetylglucosaminyltransferase (EC 2.4.1.101). Genes: POMGNT1 (A0A3Q0EIX1)
  N(4)-(alpha-D-Man-(1->3)-[alpha-D-Man-(1->3)-[alpha-D-Man-(1->6)]-alpha-D-Man-(1->6)]-beta-D-Man-(1->4)-beta-D-GlcNAc-(1->4)-beta-D-GlcNAc)-L-asparaginyl-[protein] (N-glucan mannose isomer 5A1,2) + UDP-N-acetyl-alpha-D-glucosamine = N(4)-{beta-D-GlcNAc-(1->2)-alpha-D-Man-(1->3)-[alpha-D-Man-(1->3)-[alpha-D-Man-(1->6)]-alpha-D-Man-(1->6)]-beta-D-Man-(1->4)-beta-D-GlcNAc-(1->4)-beta-D-GlcNAc}-L-asparaginyl-[protein] + UDP + H(+) [RHEA:11456]
  3-O-(alpha-D-mannosyl)-L-threonyl-[protein] + UDP-N-acetyl-alpha-D-glucosamine = 3-O-(N-acetyl-beta-D-glucosaminyl-(1->2)-alpha-D-mannosyl)-L-threonyl-[protein] + UDP + H(+) [RHEA:54128]
Member: D-ribitol-5-phosphate cytidylyltransferase (EC 2.7.7.40). Genes: ISPD (A0A1U7T1V5)
  D-ribitol 5-phosphate + CTP + H(+) = CDP-L-ribitol + diphosphate [RHEA:12456]
  D-ribulose 5-phosphate + CTP + H(+) = CDP-D-ribulose + diphosphate [RHEA:53612]
  D-ribose 5-phosphate + CTP + H(+) = CDP-D-ribose + diphosphate [RHEA:53872]
Member: alpha-1,6-mannosyl-glycoprotein 2-beta-N-acetylglucosaminyltransferase (EC 2.4.1.143). Genes: MGAT2 (A0A1U7UPD0)
  an N(4)-{beta-D-GlcNAc-(1->2)-alpha-D-Man-(1->3)-[alpha-D-Man-(1->6)]-beta-D-Man-(1->4)-beta-D-GlcNAc-(1->4)-beta-D-GlcNAc}-L-asparaginyl-[protein] + UDP-N-acetyl-alpha-D-glucosamine = N(4)-{beta-D-GlcNAc-(1->2)-alpha-D-Man-(1->3)-[beta-D-GlcNAc-(1->2)-alpha-D-Man-(1->6)]-beta-D-Man-(1->4)-beta-D-GlcNAc-(1->4)-beta-D-GlcNAc}-L-asparaginyl-[protein] + UDP + H(+) [RHEA:12941]
Member: glycoprotein 6-alpha-L-fucosyltransferase (EC 2.4.1.68). Genes: LOC103260912 (A0A3Q0E095)
  N(4)-{beta-D-GlcNAc-(1->2)-alpha-D-Man-(1->3)-[beta-D-GlcNAc-(1->2)-alpha-D-Man-(1->6)]-beta-D-Man-(1->4)-beta-D-GlcNAc-(1->4)-beta-D-GlcNAc}-L-asparaginyl-[protein] + GDP-beta-L-fucose = an N(4)-{beta-D-GlcNAc-(1->2)-alpha-D-Man-(1->3)-[beta-D-GlcNAc-(1->2)-alpha-D-Man-(1->6)]-beta-D-Man-(1->4)-beta-D-GlcNAc-(1->4)-[alpha-L-Fuc-(1->6)]-beta-D-GlcNAc}-L-asparaginyl-[protein] + GDP + H(+) [RHEA:12985]
Member: UDP-N-acetylglucosamine--dolichyl-phosphate N-acetylglucosaminephosphotransferase (EC 2.7.8.15). Genes: DPAGT1 (A0A1U7UMA7)
  a di-trans,poly-cis-dolichyl phosphate + UDP-N-acetyl-alpha-D-glucosamine = an N-acetyl-alpha-D-glucosaminyl-diphospho-di-trans,poly-cis-dolichol + UMP [RHEA:13289]
Member: dolichyldiphosphatase (EC 3.6.1.43). Genes: DOLPP1 (A0A3Q0DS50)
  a di-trans,poly-cis-dolichyl diphosphate + H2O = a di-trans,poly-cis-dolichyl phosphate + phosphate + H(+) [RHEA:14385]
Member: xylosylprotein 4-beta-galactosyltransferase (EC 2.4.1.133). Genes: B4GALT7 (A0A1U7SLD3)
  3-O-(beta-D-xylosyl)-L-seryl-[protein] + UDP-alpha-D-galactose = 3-O-(beta-D-galactosyl-(1->4)-beta-D-xylosyl)-L-seryl-[protein] + UDP + H(+) [RHEA:15297]
Member: N-acetylgalactosaminide beta-1,3-galactosyltransferase (EC 2.4.1.122). Genes: C1GALT1 (A0A1U7TMY2)
  an N-acetyl-alpha-D-galactosaminyl derivative + UDP-alpha-D-galactose = a beta-D-galactosyl-(1->3)-N-acetyl-alpha-D-galactosaminyl derivative + UDP + H(+) [RHEA:15621]
  a 3-O-[N-acetyl-alpha-D-galactosaminyl]-L-threonyl-[protein] + UDP-alpha-D-galactose = a 3-O-[beta-D-galactosyl-(1->3)-N-acetyl-alpha-D-galactosaminyl]-L-threonyl-[protein] + UDP + H(+) [RHEA:56196]
  a 3-O-[N-acetyl-alpha-D-galactosaminyl]-L-seryl-[protein] + UDP-alpha-D-galactose = a 3-O-[beta-D-galactosyl-(1->3)-N-acetyl-alpha-D-galactosaminyl]-L-seryl-[protein] + UDP + H(+) [RHEA:56200]
Member: alpha-1,6-mannosyl-glycoprotein 6-beta-N-acetylglucosaminyltransferase (EC 2.4.1.155). Genes: LOC103251439 (A0A1U7SVM3), MGAT5B (A0A1U7TTX1), MGAT5 (A0A1U7UQM6)
  N(4)-{beta-D-GlcNAc-(1->2)-[beta-D-GlcNAc-(1->4)]-alpha-D-Man-(1->3)-[beta-D-GlcNAc-(1->2)-alpha-D-Man-(1->6)]-beta-D-Man-(1->4)-beta-D-GlcNAc-(1->4)-beta-D-GlcNAc}-L-asparaginyl-[protein] + UDP-N-acetyl-alpha-D-glucosamine = N(4)-{beta-D-GlcNAc-(1->2)-[beta-D-GlcNAc-(1->4)]-alpha-D-Man-(1->3)-[beta-D-GlcNAc-(1->2)-[beta-D-GlcNAc-(1->6)]-alpha-D-Man-(1->6)]-beta-D-Man-(1->4)-beta-D-GlcNAc-(1->4)-beta-D-GlcNAc}-L-asparaginyl-[protein] + UDP + H(+) [RHEA:16921]
Member: dolichyl-phosphate-mannose--protein mannosyltransferase (EC 2.4.1.109). Genes: POMT1 (A0A3Q0DR68)
  a di-trans,poly-cis-dolichyl beta-D-mannosyl phosphate + L-seryl-[protein] = 3-O-(alpha-D-mannosyl)-L-seryl-[protein] + a di-trans,poly-cis-dolichyl phosphate + H(+) [RHEA:17377]
  a di-trans,poly-cis-dolichyl beta-D-mannosyl phosphate + L-threonyl-[protein] = 3-O-(alpha-D-mannosyl)-L-threonyl-[protein] + a di-trans,poly-cis-dolichyl phosphate + H(+) [RHEA:53396]
Member: N-acetyllactosamine synthase (EC 2.4.1.90). Genes: B4GALT4 (A0A1U7T6E9), B4GALT2 (A0A1U7TU44), B4GALT1 (A0A1U7V4P2)
  N-acetyl-D-glucosamine + UDP-alpha-D-galactose = beta-D-galactosyl-(1->4)-N-acetyl-D-glucosamine + UDP + H(+) [RHEA:17745]
Member: N-acetyllactosamine synthase (EC 2.4.1.90); neolactotriaosylceramide beta-1,4-galactosyltransferase (EC 2.4.1.275); beta-N-acetylglucosaminylglycopeptide beta-1,4-galactosyltransferase (EC 2.4.1.38). Genes: B4GALT3 (A0A1U7T7R3)
  N-acetyl-D-glucosamine + UDP-alpha-D-galactose = beta-D-galactosyl-(1->4)-N-acetyl-D-glucosamine + UDP + H(+) [RHEA:17745]
  a beta-D-GlcNAc-(1->3)-beta-D-Gal-(1->4)-beta-D-Glc-(1<->1)-Cer(d18:1(4E)) + UDP-alpha-D-galactose = a neolactoside nLc4Cer(d18:1(4E)) + UDP + H(+) [RHEA:31499]
  an N-acetyl-beta-D-glucosaminyl derivative + UDP-alpha-D-galactose = a beta-D-galactosyl-(1->4)-N-acetyl-beta-D-glucosaminyl derivative + UDP + H(+) [RHEA:22932]
  a beta-D-glucosylceramide + UDP-alpha-D-galactose = a beta-D-galactosyl-(1->4)-beta-D-glucosyl-(1<->1)-ceramide + UDP + H(+) [RHEA:62552]
  a neolactoside IV(3)-beta-GlcNAc-nLc4Cer + UDP-alpha-D-galactose = a neolactoside nLc6Cer + UDP + H(+) [RHEA:62548]
Member: dolichyl-phosphate beta-D-mannosyltransferase (EC 2.4.1.83). Genes: DPM1 (A0A1U7TG39)
  a di-trans,poly-cis-dolichyl phosphate + GDP-alpha-D-mannose = a di-trans,poly-cis-dolichyl beta-D-mannosyl phosphate + GDP [RHEA:21184]
Member: dolichyl-diphosphooligosaccharide--protein glycotransferase (EC 2.4.99.18). Genes: STT3B (A0A1U7TX70), STT3A (A0A1U7UBG4)
  a di-trans,poly-cis-dolichyl diphosphooligosaccharide + L-asparaginyl-[protein] = N(4)-(oligosaccharide-(1->4)-N-acetyl-beta-D-glucosaminyl-(1->4)-N-acetyl-beta-D-glucosaminyl)-L-asparaginyl-[protein] + a di-trans,poly-cis-dolichyl diphosphate + H(+) [RHEA:22980]
Member: galactosylgalactosylxylosylprotein 3-beta-glucuronosyltransferase (EC 2.4.1.135). Genes: B3GAT3 (A0A1U7TKS0), B3GAT2 (A0A1U7U3Q9), B3GAT1 (A0A1U7UC97)
  3-O-(beta-D-galactosyl-(1->3)-beta-D-galactosyl-(1->4)-beta-D-xylosyl)-L-seryl-[protein] + UDP-alpha-D-glucuronate = 3-O-(beta-D-GlcA-(1->3)-beta-D-Gal-(1->3)-beta-D-Gal-(1->4)-beta-D-Xyl)-L-seryl-[protein] + UDP + H(+) [RHEA:24168]
Member: GDP-Man:Man1GlcNAc2-PP-dolichol alpha-1,3-mannosyltransferase (EC 2.4.1.132); GDP-Man:Man2GlcNAc2-PP-dolichol alpha-1,6-mannosyltransferase (EC 2.4.1.257). Genes: ALG2 (A0A1U7T0L0)
  a beta-D-Man-(1->4)-beta-D-GlcNAc-(1->4)-alpha-D-GlcNAc-diphospho-di-trans,poly-cis-dolichol + GDP-alpha-D-mannose = an alpha-D-Man-(1->3)-beta-D-Man-(1->4)-beta-D-GlcNAc-(1->4)-alpha-D-GlcNAc-diphospho-di-trans,poly-cis-dolichol + GDP + H(+) [RHEA:29515]
  an alpha-D-Man-(1->3)-beta-D-Man-(1->4)-beta-D-GlcNAc-(1->4)-alpha-D-GlcNAc-diphospho-di-trans,poly-cis-dolichol + GDP-alpha-D-mannose = an alpha-D-Man-(1->3)-[alpha-D-Man-(1->6)]-beta-D-Man-(1->4)-beta-D-GlcNAc-(1->4)-alpha-D-GlcNAc-diphospho-di-trans,poly-cis-dolichol + GDP + H(+) [RHEA:29519]
  an alpha-D-Man-(1->6)-beta-D-Man-(1->4)-beta-D-GlcNAc-(1->4)-alpha-D-GlcNAc-diphospho-di-trans,poly-cis-dolichol + GDP-alpha-D-mannose = an alpha-D-Man-(1->3)-[alpha-D-Man-(1->6)]-beta-D-Man-(1->4)-beta-D-GlcNAc-(1->4)-alpha-D-GlcNAc-diphospho-di-trans,poly-cis-dolichol + GDP + H(+) [RHEA:79027]
  a beta-D-Man-(1->4)-beta-D-GlcNAc-(1->4)-alpha-D-GlcNAc-diphospho-di-trans,poly-cis-dolichol + GDP-alpha-D-mannose = an alpha-D-Man-(1->6)-beta-D-Man-(1->4)-beta-D-GlcNAc-(1->4)-alpha-D-GlcNAc-diphospho-di-trans,poly-cis-dolichol + GDP + H(+) [RHEA:79023]
Member: GDP-Man:Man3GlcNAc2-PP-dolichol alpha-1,2-mannosyltransferase (EC 2.4.1.131). Genes: ALG11 (A0A1U7UX63)
  an alpha-D-Man-(1->3)-[alpha-D-Man-(1->6)]-beta-D-Man-(1->4)-beta-D-GlcNAc-(1->4)-alpha-D-GlcNAc-diphospho-di-trans,poly-cis-dolichol + 2 GDP-alpha-D-mannose = an alpha-D-Man-(1->2)-alpha-D-Man-(1->2)-alpha-D-Man-(1->3)-[alpha-D-Man-(1->6)]-beta-D-Man-(1->4)-beta-D-GlcNAc-(1->4)-alpha-D-GlcNAc-diphospho-di-trans,poly-cis-dolichol + 2 GDP + 2 H(+) [RHEA:29523]
Member: dolichyl-P-Man:Man5GlcNAc2-PP-dolichol alpha-1,3-mannosyltransferase (EC 2.4.1.258). Genes: ALG3 (A0A1U7TLN9)
  an alpha-D-Man-(1->2)-alpha-D-Man-(1->2)-alpha-D-Man-(1->3)-[alpha-D-Man-(1->6)]-beta-D-Man-(1->4)-beta-D-GlcNAc-(1->4)-alpha-D-GlcNAc-diphospho-di-trans,poly-cis-dolichol + a di-trans,poly-cis-dolichyl beta-D-mannosyl phosphate = an alpha-D-Man-(1->2)-alpha-D-Man-(1->2)-alpha-D-Man-(1->3)-[alpha-D-Man-(1->3)-alpha-D-Man-(1->6)]-beta-D-Man-(1->4)-beta-D-GlcNAc-(1->4)-alpha-D-GlcNAc-diphospho-di-trans,poly-cis-dolichol + a di-trans,poly-cis-dolichyl phosphate + H(+) [RHEA:29527]
Member: dolichyl-P-Man:Man7GlcNAc2-PP-dolichol alpha-1,6-mannosyltransferase (EC 2.4.1.260). Genes: ALG12 (A0A1U7T117)
  an alpha-D-Man-(1->2)-alpha-D-Man-(1->2)-alpha-D-Man-(1->3)-[alpha-D-Man-(1->2)-alpha-D-Man-(1->3)-alpha-D-Man-(1->6)]-beta-D-Man-(1->4)-beta-D-GlcNAc-(1->4)-alpha-D-GlcNAc-diphospho-di-trans,poly-cis-dolichol + a di-trans,poly-cis-dolichyl beta-D-mannosyl phosphate = an alpha-D-Man-(1->2)-alpha-D-Man-(1->2)-alpha-D-Man-(1->3)-[alpha-D-Man-(1->2)-alpha-D-Man-(1->3)-[alpha-D-Man-(1->6)]-alpha-D-Man-(1->6)]-beta-D-Man-(1->4)-beta-D-GlcNAc-(1->4)-alpha-D-GlcNAc-diphospho-di-trans,poly-cis-dolichol + a di-trans,poly-cis-dolichyl phosphate + H(+) [RHEA:29535]
Member: dolichyl-P-Glc:Man9GlcNAc2-PP-dolichol alpha-1,3-glucosyltransferase (EC 2.4.1.267). Genes: ALG6 (A0A1U7TF78)
  an alpha-D-Man-(1->2)-alpha-D-Man-(1->2)-alpha-D-Man-(1->3)-[alpha-D-Man-(1->2)-alpha-D-Man-(1->3)-[alpha-D-Man-(1->2)-alpha-D-Man-(1->6)]-alpha-D-Man-(1->6)]-beta-D-Man-(1->4)-beta-D-GlcNAc-(1->4)-alpha-D-GlcNAc-diphospho-di-trans,poly-cis-dolichol + a di-trans,poly-cis-dolichyl beta-D-glucosyl phosphate = an alpha-D-Glc-(1->3)-alpha-D-Man-(1->2)-alpha-D-Man-(1->2)-alpha-D-Man-(1->3)-[alpha-D-Man-(1->2)-alpha-D-Man-(1->3)-[alpha-D-Man-(1->2)-alpha-D-Man-(1->6)]-alpha-D-Man-(1->6)]-beta-D-Man-(1->4)-beta-D-GlcNAc-(1->4)-alpha-D-GlcNAc-diphospho-di-trans,poly-cis-dolichol + a di-trans,poly-cis-dolichyl phosphate + H(+) [RHEA:30635]
Member: glucosylceramide beta-1,4-galactosyltransferase (EC 2.4.1.274). Genes: B4GALT6 (A0A1U7UH42), B4GALT5 (A0A3Q0E7U3)
  a beta-D-glucosyl-(1<->1')-N-acylsphing-4-enine + UDP-alpha-D-galactose = a beta-D-Gal-(1->4)-beta-D-Glc-(1<->1)-Cer(d18:1(4E)) + UDP + H(+) [RHEA:31495]
Member: protein O-mannose beta-1,4-N-acetylglucosaminyltransferase (EC 2.4.1.312). Genes: POMGNT2 (A0A1U7U916)
  3-O-(alpha-D-mannosyl)-L-threonyl-[protein] + UDP-N-acetyl-alpha-D-glucosamine = 3-O-(N-acetyl-beta-D-glucosaminyl-(1->4)-alpha-D-mannosyl)-L-threonyl-[protein] + UDP + H(+) [RHEA:37663]
Member. Genes: B4GAT1 (A0A1U7U6J1)
  3-O-[beta-D-Xyl-(1->4)-Rib-ol-P-Rib-ol-P-3-beta-D-GalNAc-(1->3)-beta-D-GlcNAc-(1->4)-(O-6-P-alpha-D-Man)]-Thr-[protein] + UDP-alpha-D-glucuronate = 3-O-[beta-D-GlcA-(1->3)-beta-D-Xyl-(1->4)-Rib-ol-P-Rib-ol-P-3-beta-D-GalNAc-(1->3)-beta-D-GlcNAc-(1->4)-(O-6-P-alpha-D-Man)]-Thr-[protein] + UDP + H(+) [RHEA:46860]
Member. Genes: LOC103250056 (A0A1U7T1N7)
  a ganglioside GM1 + GDP-beta-L-fucose = a ganglioside Fuc-GM1 + GDP + H(+) [RHEA:48292]
Member: type 1 galactoside alpha-(1,2)-fucosyltransferase (EC 2.4.1.69); type 2 galactoside alpha-(1,2)-fucosyltransferase (EC 2.4.1.344). Genes: FUT2 (A0A1U7SZ24)
  a ganglioside GM1 + GDP-beta-L-fucose = a ganglioside Fuc-GM1 + GDP + H(+) [RHEA:48292]
  a neolactoside nLc4Cer(d18:1(4E)) + GDP-beta-L-fucose = a neolactoside IV(2)-alpha-Fuc-nLc4Cer(d18:1(4E)) + GDP + H(+) [RHEA:48304]
  beta-D-galactosyl-(1->3)-N-acetyl-D-galactosamine + GDP-beta-L-fucose = alpha-L-fucosyl-(1->2)-beta-D-galactosyl-(1->3)-N-acetyl-D-galactosamine + GDP + H(+) [RHEA:62964]
  a beta-D-Gal-(1->3)-beta-D-GlcNAc-(1->3)-beta-D-Gal-(1->4)-beta-D-Glc-(1<->1')-Cer(d18:1(4E)) + GDP-beta-L-fucose = alpha-L-fucosyl-(1->2)- beta-D-galactosyl-(1->3)-N-acetyl-beta-D-glucosaminyl-(1->3)-beta-D-galactosyl-(1->4)-beta-D-glucosyl-(1<->1')-N-acylsphing-4-enine + GDP + H(+) [RHEA:32175]
  a ganglioside GA1 + GDP-beta-L-fucose = a ganglioside Fuc-GA1 + GDP + H(+) [RHEA:48320]
  a beta-D-galactosyl-(1->4)-N-acetyl-beta-D-glucosaminyl derivative + GDP-beta-L-fucose = an alpha-L-Fuc-(1->2)-beta-D-Gal-(1->4)-beta-D-GlcNAc derivative + GDP + H(+) [RHEA:50668]
  a lactoside III(4)-a-Fuc-Lc4Cer + GDP-beta-L-fucose = a lactoside IV(2),III(4)-a-[Fuc]2-Lc4Cer + GDP + H(+) [RHEA:62616]
  a neolactoside nLc4Cer + GDP-beta-L-fucose = a neolactoside IV(2)-alpha-Fuc-nLc4Cer + GDP + H(+) [RHEA:48800]
  a ganglioside GM1 (d18:1(4E)) + GDP-beta-L-fucose = a ganglioside Fuc-GM1 (d18:1(4E)) + GDP + H(+) [RHEA:42040]
  a beta-D-galactosyl-(1->3)-N-acetyl-beta-D-glucosaminyl derivative + GDP-beta-L-fucose = an alpha-L-Fuc-(1->2)-beta-D-Gal-(1->3)-beta-D-GlcNAc derivative + GDP + H(+) [RHEA:50664]
  a globoside GalGb4Cer (d18:1(4E)) + GDP-beta-L-fucose = a globoside Globo-H (d18:1(4E)) + GDP + H(+) [RHEA:42044]
  a ganglioside GD1b + GDP-beta-L-fucose = a ganglioside Fuc-GD1b + GDP + H(+) [RHEA:48324]
  Lc4Cer + GDP-beta-L-fucose = alpha-L-fucosyl-(1->2)-beta-D-galactosyl-(1->3)-N-acetyl-beta-D-glucosaminyl-(1->3)-beta-D-galactosyl-(1->4)-beta-D-glucosyl-(1<->1')-ceramide + GDP + H(+) [RHEA:48792]
Member: type 1 galactoside alpha-(1,2)-fucosyltransferase (EC 2.4.1.69); type 2 galactoside alpha-(1,2)-fucosyltransferase (EC 2.4.1.344). Genes: FUT1 (A0A1U7SHB1)
  a ganglioside GM1 + GDP-beta-L-fucose = a ganglioside Fuc-GM1 + GDP + H(+) [RHEA:48292]
  beta-D-galactosyl-(1->3)-N-acetyl-D-galactosamine + GDP-beta-L-fucose = alpha-L-fucosyl-(1->2)-beta-D-galactosyl-(1->3)-N-acetyl-D-galactosamine + GDP + H(+) [RHEA:62964]
  a neolactoside nLc4Cer(d18:1(4E)) + GDP-beta-L-fucose = a neolactoside IV(2)-alpha-Fuc-nLc4Cer(d18:1(4E)) + GDP + H(+) [RHEA:48304]
  a beta-D-Gal-(1->3)-beta-D-GlcNAc-(1->3)-beta-D-Gal-(1->4)-beta-D-Glc-(1<->1')-Cer(d18:1(4E)) + GDP-beta-L-fucose = alpha-L-fucosyl-(1->2)- beta-D-galactosyl-(1->3)-N-acetyl-beta-D-glucosaminyl-(1->3)-beta-D-galactosyl-(1->4)-beta-D-glucosyl-(1<->1')-N-acylsphing-4-enine + GDP + H(+) [RHEA:32175]
  a ganglioside GA1 + GDP-beta-L-fucose = a ganglioside Fuc-GA1 + GDP + H(+) [RHEA:48320]
  a beta-D-galactosyl-(1->4)-N-acetyl-beta-D-glucosaminyl derivative + GDP-beta-L-fucose = an alpha-L-Fuc-(1->2)-beta-D-Gal-(1->4)-beta-D-GlcNAc derivative + GDP + H(+) [RHEA:50668]
Member: polypeptide N-acetylgalactosaminyltransferase (EC 2.4.1.41). Genes: LOC103255175 (A0A1U7T0N1), GALNT16 (A0A1U7T2Q0), GALNT12 (A0A1U7T7S4), GALNT5 (A0A1U7TPB3), GALNTL6 (A0A1U7TS80), GALNT3 (A0A1U7TTN8), GALNT9 (A0A1U7TUS9), GALNT11 (A0A1U7UB27), GALNT2 (A0A3Q0DW48), GALNT14 (A0A3Q0E061), GALNT7 (A0A3Q0EDT6)
  L-threonyl-[protein] + UDP-N-acetyl-alpha-D-galactosamine = a 3-O-[N-acetyl-alpha-D-galactosaminyl]-L-threonyl-[protein] + UDP + H(+) [RHEA:52424]
  L-seryl-[protein] + UDP-N-acetyl-alpha-D-galactosamine = a 3-O-[N-acetyl-alpha-D-galactosaminyl]-L-seryl-[protein] + UDP + H(+) [RHEA:23956]
Member: dolichyl-phosphate-mannose--protein mannosyltransferase (EC 2.4.1.109). Genes: POMT2 (A0A1U7TNC8)
  a di-trans,poly-cis-dolichyl beta-D-mannosyl phosphate + L-threonyl-[protein] = 3-O-(alpha-D-mannosyl)-L-threonyl-[protein] + a di-trans,poly-cis-dolichyl phosphate + H(+) [RHEA:53396]
  a di-trans,poly-cis-dolichyl beta-D-mannosyl phosphate + L-seryl-[protein] = 3-O-(alpha-D-mannosyl)-L-seryl-[protein] + a di-trans,poly-cis-dolichyl phosphate + H(+) [RHEA:17377]
Member. Genes: POMGNT1 (A0A1U7U6B7)
  3-O-(alpha-D-mannosyl)-L-threonyl-[protein] + UDP-N-acetyl-alpha-D-glucosamine = 3-O-(N-acetyl-beta-D-glucosaminyl-(1->2)-alpha-D-mannosyl)-L-threonyl-[protein] + UDP + H(+) [RHEA:54128]
Member: 4-galactosyl-N-acetylglucosaminide 3-alpha-L-fucosyltransferase (EC 2.4.1.152); 3-galactosyl-N-acetylglucosaminide 4-alpha-L-fucosyltransferase (EC 2.4.1.65). Genes: LOC103269908 (A0A1U7UA85)
  an N-acetyl-alpha-neuraminyl-(2->3)-beta-D-galactosyl-(1->4)-N-acetyl-beta-D-glucosaminyl derivative + GDP-beta-L-fucose = an alpha-Neu5Ac-(2->3)-beta-D-Gal-(1->4)-[alpha-L-Fuc-(1->3)]-beta-D-GlcNAc derivative + GDP + H(+) [RHEA:56076]
  a beta-D-galactosyl-(1->4)-N-acetyl-beta-D-glucosaminyl derivative + GDP-beta-L-fucose = a beta-D-galactosyl-(1->4)-[alpha-L-fucosyl-(1->3)]-N-acetyl-beta-D-glucosaminyl derivative + GDP + H(+) [RHEA:14257]
  an alpha-Neu5Ac-(2->3)-beta-D-Gal-(1->4)-beta-D-GlcNAc-(1->3)-beta-D-Gal-(1->4)-[alpha-L-Fuc-(1->3)]-beta-D-GlcNAc derivative + GDP-beta-L-fucose = an alpha-Neu5Ac-(2->3)-beta-D-Gal-(1->4)-[alpha-L-Fuc-(1->3)]-beta-D-GlcNAc-(1->3)-beta-D-Gal-(1->4)-[alpha-L-Fuc-(1->3)]-beta-D-GlcNAc derivative + GDP + H(+) [RHEA:52864]
  beta-D-galactosyl-(1->4)-N-acetyl-D-glucosamine + GDP-beta-L-fucose = beta-D-galactosyl-(1->4)-[alpha-L-fucosyl-(1->3)]-N-acetyl-D-glucosamine + GDP + H(+) [RHEA:62824]
  a neolactoside nLc4Cer + GDP-beta-L-fucose = a neolactoside III(3)-alpha-Fuc-nLc4Cer + GDP + H(+) [RHEA:48376]
  a beta-D-galactosyl-(1->3)-N-acetyl-beta-D-glucosaminyl derivative + GDP-beta-L-fucose = a beta-D-galactosyl-(1->3)-[alpha-L-fucosyl-(1->4)]-N-acetyl-beta-D-glucosaminyl derivative + GDP + H(+) [RHEA:23628]
  a neolactoside nLc6Cer + GDP-beta-L-fucose = beta-D-galactosyl-(1->4)-N-acetyl-beta-D-glucosaminyl-(1->3)-beta-D-galactosyl-(1->4)-[alpha-L-fucosyl-(1->3)]-N-acetyl-beta-D-glucosaminyl-(1->3)-beta-D-galactosyl-(1->4)-beta-D-glucosyl-(1<->1')-ceramide + GDP + H(+) [RHEA:48364]
  N-acetyl-alpha-neuraminosyl-(2->3)-beta-D-galactosyl-(1->4)-N-acetyl-beta-D-glucosamine + GDP-beta-L-fucose = N-acetyl-alpha-neuraminosyl-(2->3)-beta-D-galactosyl-(1->4)-[alpha-L-fucosyl-(1->3)]-N-acetyl-beta-D-glucosamine + GDP + H(+) [RHEA:62836]
  alpha-L-Fuc-(1->2)-beta-D-Gal-(1->4)-D-GlcNAc + GDP-beta-L-fucose = alpha-L-Fuc-(1->2)-beta-D-Gal-(1->4)-[alpha-L-Fuc-(1->3)]-D-GlcNAc + GDP + H(+) [RHEA:62900]
  an alpha-Neu5Ac-(2->3)-beta-D-Gal-(1->3)-D-GlcNAc derivative + GDP-beta-L-fucose = an alpha-Neu5Ac-(2->3)-beta-D-Gal-(1->3)-[alpha-L-Fuc-(1->4)]-beta-D-GlcNAc derivative + GDP + H(+) [RHEA:62904]
  a neolactoside nLc4Cer(d18:1(4E)) + GDP-beta-L-fucose = a neolactoside III(3)-alpha-Fuc-nLc4Cer(d18:1(4E)) + GDP + H(+) [RHEA:48332]
  a neolactoside VI(3)-alpha-NeuNAc-nLc6Cer + GDP-beta-L-fucose = a neolactoside VI(3)-alpha-NeuAc,III(3)-alphaFuc-nLc6Cer + GDP + H(+) [RHEA:48352]
  a neolactoside nLc6Cer(d18:1(4E)) + GDP-beta-L-fucose = a neolactoside III(3)-alpha-Fuc-nLc6Cer(d18:1(4E)) + GDP + H(+) [RHEA:48336]
Member: 4-galactosyl-N-acetylglucosaminide 3-alpha-L-fucosyltransferase (EC 2.4.1.152); 3-galactosyl-N-acetylglucosaminide 4-alpha-L-fucosyltransferase (EC 2.4.1.65). Genes: LOC103250103 (A0A1U7SRU9)
  an N-acetyl-alpha-neuraminyl-(2->3)-beta-D-galactosyl-(1->4)-N-acetyl-beta-D-glucosaminyl derivative + GDP-beta-L-fucose = an alpha-Neu5Ac-(2->3)-beta-D-Gal-(1->4)-[alpha-L-Fuc-(1->3)]-beta-D-GlcNAc derivative + GDP + H(+) [RHEA:56076]
  a beta-D-galactosyl-(1->4)-N-acetyl-beta-D-glucosaminyl derivative + GDP-beta-L-fucose = a beta-D-galactosyl-(1->4)-[alpha-L-fucosyl-(1->3)]-N-acetyl-beta-D-glucosaminyl derivative + GDP + H(+) [RHEA:14257]
  an alpha-Neu5Ac-(2->3)-beta-D-Gal-(1->4)-beta-D-GlcNAc-(1->3)-beta-D-Gal-(1->4)-[alpha-L-Fuc-(1->3)]-beta-D-GlcNAc derivative + GDP-beta-L-fucose = an alpha-Neu5Ac-(2->3)-beta-D-Gal-(1->4)-[alpha-L-Fuc-(1->3)]-beta-D-GlcNAc-(1->3)-beta-D-Gal-(1->4)-[alpha-L-Fuc-(1->3)]-beta-D-GlcNAc derivative + GDP + H(+) [RHEA:52864]
  beta-D-galactosyl-(1->4)-N-acetyl-D-glucosamine + GDP-beta-L-fucose = beta-D-galactosyl-(1->4)-[alpha-L-fucosyl-(1->3)]-N-acetyl-D-glucosamine + GDP + H(+) [RHEA:62824]
  a neolactoside nLc4Cer + GDP-beta-L-fucose = a neolactoside III(3)-alpha-Fuc-nLc4Cer + GDP + H(+) [RHEA:48376]
  a beta-D-galactosyl-(1->3)-N-acetyl-beta-D-glucosaminyl derivative + GDP-beta-L-fucose = a beta-D-galactosyl-(1->3)-[alpha-L-fucosyl-(1->4)]-N-acetyl-beta-D-glucosaminyl derivative + GDP + H(+) [RHEA:23628]
  N-acetyl-alpha-neuraminosyl-(2->3)-beta-D-galactosyl-(1->4)-N-acetyl-beta-D-glucosamine + GDP-beta-L-fucose = N-acetyl-alpha-neuraminosyl-(2->3)-beta-D-galactosyl-(1->4)-[alpha-L-fucosyl-(1->3)]-N-acetyl-beta-D-glucosamine + GDP + H(+) [RHEA:62836]
  alpha-L-Fuc-(1->2)-beta-D-Gal-(1->4)-D-GlcNAc + GDP-beta-L-fucose = alpha-L-Fuc-(1->2)-beta-D-Gal-(1->4)-[alpha-L-Fuc-(1->3)]-D-GlcNAc + GDP + H(+) [RHEA:62900]
  a neolactoside nLc6Cer + GDP-beta-L-fucose = beta-D-galactosyl-(1->4)-N-acetyl-beta-D-glucosaminyl-(1->3)-beta-D-galactosyl-(1->4)-[alpha-L-fucosyl-(1->3)]-N-acetyl-beta-D-glucosaminyl-(1->3)-beta-D-galactosyl-(1->4)-beta-D-glucosyl-(1<->1')-ceramide + GDP + H(+) [RHEA:48364]
  an alpha-Neu5Ac-(2->3)-beta-D-Gal-(1->3)-D-GlcNAc derivative + GDP-beta-L-fucose = an alpha-Neu5Ac-(2->3)-beta-D-Gal-(1->3)-[alpha-L-Fuc-(1->4)]-beta-D-GlcNAc derivative + GDP + H(+) [RHEA:62904]
  a neolactoside nLc6Cer(d18:1(4E)) + GDP-beta-L-fucose = a neolactoside III(3)-alpha-Fuc-nLc6Cer(d18:1(4E)) + GDP + H(+) [RHEA:48336]
  a neolactoside VI(3)-alpha-NeuNAc-nLc6Cer + GDP-beta-L-fucose = a neolactoside VI(3)-alpha-NeuAc,III(3)-alphaFuc-nLc6Cer + GDP + H(+) [RHEA:48352]
  a neolactoside nLc4Cer(d18:1(4E)) + GDP-beta-L-fucose = a neolactoside III(3)-alpha-Fuc-nLc4Cer(d18:1(4E)) + GDP + H(+) [RHEA:48332]
Member: 4-galactosyl-N-acetylglucosaminide 3-alpha-L-fucosyltransferase (EC 2.4.1.152). Genes: FUT9 (A0A1U7UWQ9)
  an N-acetyl-alpha-neuraminyl-(2->3)-beta-D-galactosyl-(1->4)-N-acetyl-beta-D-glucosaminyl derivative + GDP-beta-L-fucose = an alpha-Neu5Ac-(2->3)-beta-D-Gal-(1->4)-[alpha-L-Fuc-(1->3)]-beta-D-GlcNAc derivative + GDP + H(+) [RHEA:56076]
  a beta-D-galactosyl-(1->4)-N-acetyl-beta-D-glucosaminyl derivative + GDP-beta-L-fucose = a beta-D-galactosyl-(1->4)-[alpha-L-fucosyl-(1->3)]-N-acetyl-beta-D-glucosaminyl derivative + GDP + H(+) [RHEA:14257]
  an alpha-Neu5Ac-(2->3)-beta-D-Gal-(1->4)-beta-D-GlcNAc-(1->3)-beta-D-Gal-(1->4)-beta-D-GlcNAc derivative + GDP-beta-L-fucose = an alpha-Neu5Ac-(2->3)-beta-D-Gal-(1->4)-beta-D-GlcNAc-(1->3)-beta-D-Gal-(1->4)-[alpha-L-Fuc-(1->3)]-beta-D-GlcNAc derivative + GDP + H(+) [RHEA:68044]
  a neolactoside nLc4Cer + GDP-beta-L-fucose = a neolactoside III(3)-alpha-Fuc-nLc4Cer + GDP + H(+) [RHEA:48376]
  an alpha-L-Fuc-(1->2)-beta-D-Gal-(1->4)-beta-D-GlcNAc derivative + GDP-beta-L-fucose = an alpha-L-Fuc-(1->2)-beta-D-Gal-(1->4)-[alpha-L-Fuc-(1->3)]-beta-D-GlcNAc derivative + GDP + H(+) [RHEA:77191]
  alpha-D-galactosyl-(1->3)-beta-D-galactosyl-(1->4)-N-acetyl-beta-D-glucosaminyl-(1->3)-beta-D-galactosyl-(1->4)-beta-D-glucosyl-(1<->1')-ceramide + GDP-beta-L-fucose = a neolactoside IV(3)-alpha-Gal,III(3)-alpha-Fuc-nLc4Cer + GDP + H(+) [RHEA:48380]
  beta-D-Gal-(1->4)-beta-D-GlcNAc-(1->3)-beta-D-Gal-(1->4)-D-Glc + GDP-beta-L-fucose = beta-D-Gal-(1->4)-[alpha-L-Fuc-(1->3)]-beta-D-GlcNAc-(1->3)-beta-D-Gal-(1->4)-D-Glc + GDP + H(+) [RHEA:77187]
  alpha-N-glycoloylneuraminosyl-(2->3)-beta-D-galactosyl-(1->4)-N-acetyl-beta-D-glucosaminyl-(1->3)-beta-D-galactosyl-(1->4)-N-acetyl-beta-D-glucosaminyl-(1->3)-beta-D-galactosyl-(1->4)-beta-D-glucosyl-(1<->1')-ceramide + GDP-beta-L-fucose = alpha-N-glycoloylneuraminosyl-(2->3)-beta-D-galactosyl-(1->4)-N-acetyl-beta-D-glucosaminyl-(1->3)-beta-D-galactosyl-(1->4)-[alpha-L-fucosyl-(1->3)]-N-acetyl-beta-D-glucosaminyl-(1->3)-beta-D-galactosyl-(1->4)-beta-D-glucosyl-(1<->1')-ceramide + GDP + H(+) [RHEA:48388]
Member: EGF-domain serine glucosyltransferase (EC 2.4.1.376); EGF-domain serine xylosyltransferase (EC 2.4.2.63). Genes: KDELC2 (A0A1U7TAS5)
  L-seryl-[EGF-like domain protein] + UDP-alpha-D-glucose = 3-O-(beta-D-glucosyl)-L-seryl-[EGF-like domain protein] + UDP + H(+) [RHEA:58116]
  L-seryl-[EGF-like domain protein] + UDP-alpha-D-xylose = 3-O-(beta-D-xylosyl)-L-seryl-[EGF-like domain protein] + UDP + H(+) [RHEA:62016]
Member. Genes: UGGT1 (A0A3Q0EFB2)
  N(4)-(alpha-D-Man-(1->2)-alpha-D-Man-(1->2)-alpha-D-Man-(1->3)-[alpha-D-Man-(1->2)-alpha-D-Man-(1->3)-[alpha-D-Man-(1->2)-alpha-D-Man-(1->6)]-alpha-D-Man-(1->6)]-beta-D-Man-(1->4)-beta-D-GlcNAc-(1->4)-beta-D-GlcNAc)-L-asparaginyl-[protein] (N-glucan mannose isomer 9A1,2,3B1,2,3) + UDP-alpha-D-glucose = N(4)-(alpha-D-Glc-(1->3)-alpha-D-Man-(1->2)-alpha-D-Man-(1->2)-alpha-D-Man-(1->3)-[alpha-D-Man-(1->2)-alpha-D-Man-(1->3)-[alpha-D-Man-(1->2)-alpha-D-Man-(1->6)]-alpha-D-Man-(1->6)]-beta-D-Man-(1->4)-beta-D-GlcNAc-(1->4)-beta-D-GlcNAc)-L-asparaginyl-[protein] + UDP + H(+) [RHEA:61304]
Member: EGF-domain serine xylosyltransferase (EC 2.4.2.63); EGF-domain serine glucosyltransferase (EC 2.4.1.376). Genes: KDELC1 (A0A1U7U382)
  L-seryl-[EGF-like domain protein] + UDP-alpha-D-xylose = 3-O-(beta-D-xylosyl)-L-seryl-[EGF-like domain protein] + UDP + H(+) [RHEA:62016]
  L-seryl-[EGF-like domain protein] + UDP-alpha-D-glucose = 3-O-(beta-D-glucosyl)-L-seryl-[EGF-like domain protein] + UDP + H(+) [RHEA:58116]
Member: peptide-O-fucosyltransferase (EC 2.4.1.221). Genes: FUT10 (A0A1U7SWT1), POFUT2 (A0A1U7TI92), FUT11 (A0A1U7UAN3), POFUT1 (A0A3Q0DLR2)
  L-seryl-[protein] + GDP-beta-L-fucose = 3-O-(alpha-L-fucosyl)-L-seryl-[protein] + GDP + H(+) [RHEA:63644]
  L-threonyl-[protein] + GDP-beta-L-fucose = 3-O-(alpha-L-fucosyl)-L-threonyl-[protein] + GDP + H(+) [RHEA:70491]
Member: peptide-O-fucosyltransferase (EC 2.4.1.221). Genes: POFUT1 (A0A1U7T3X6), FUT10 (A0A3Q0DP54)
  L-threonyl-[protein] + GDP-beta-L-fucose = 3-O-(alpha-L-fucosyl)-L-threonyl-[protein] + GDP + H(+) [RHEA:70491]
  L-seryl-[protein] + GDP-beta-L-fucose = 3-O-(alpha-L-fucosyl)-L-seryl-[protein] + GDP + H(+) [RHEA:63644]
Other members. Genes: GALNT18 (A0A1U7SNK6), TMTC4 (A0A1U7SRN8), OSTC (A0A1U7SSY5), DDOST (A0A1U7SZM2), LOC103256337 (A0A1U7T3Q4), DPM3 (A0A1U7T5R6), RPN1 (A0A1U7T8N6), POGLUT1 (A0A1U7TCY1), TMTC2 (A0A1U7TES6), TUSC3 (A0A1U7TN51), TMTC3 (A0A1U7TS76), DNTTIP1 (A0A1U7TSS5), LOC103263011 (A0A1U7TZ08), LOC103265142 (A0A1U7U569), ALG8 (A0A1U7U9Y9), LOC103270778 (A0A1U7UCN3), OGT (A0A1U7UK83), MAGT1 (A0A1U7UVX9), LOC103263660 (A0A3Q0E6X3), LOC103268036 (A0A3Q0EAN0), RPN2 (A0A3Q0EFI5), GALNT8 (A0A3Q0EIT7)
